One subsystem of EMBL GEMs Mycobacterium senuense DSM 44999, a genome-scale metabolic model of Mycobacterium senuense DSM 44999: 23 reactions and 28 genes.
The model file names no subsystems; reactions are grouped by the subsystem or pathway that their identifiers have in BiGG, VMH, KEGG or MetaCyc, so a group may be only a fragment of its pathway.

1. Alcohol dehydrogenase (ethanol, NADP), EC 1.1.1.1, 1.1.1.184, 1.1.1.2
   Ethanol + NADP+ ⇌ Acetaldehyde + H+ + NADPH  (cytosol)
   Genes: WP_085086772.1 or WP_085087560.1

2. Enolase, EC 4.2.1.11
   D-Glycerate 2-phosphate ⇌ H2O + Phosphoenolpyruvate  (cytosol)
   Genes: WP_085082414.1

3. Pyruvate kinase, EC 2.7.1.40
   ADP + H+ + Phosphoenolpyruvate → ATP + Pyruvate  (cytosol)
   Genes: WP_085084552.1

4. L-lactate dehydrogenase, EC 1.1.1.27
   L-Lactate + NAD+ ⇌ H+ + NADH + Pyruvate  (cytosol)
   Genes: WP_085087407.1

5. Pyruvate dehydrogenase, EC 2.3.1.12
   CoA + NAD+ + Pyruvate → Acetyl-CoA + CO2 + NADH  (cytosol)
   Genes: WP_085082715.1 and WP_085082772.1 and WP_085088576.1

6. Pyruvate-ferredoxin oxidoreductase, EC 1.2.7.1, 1.2.7.11
   CoA + Pyruvate + 2 Oxidized ferredoxin → Acetyl-CoA + CO2 + H+ + 2 Reduced ferredoxin  (cytosol)

7. Glucose 6 phosphate isomerase, EC 5.3.1.9
   Beta D glucose 6 phosphate ⇌ D-Fructose 6-phosphate  (cytosol)

8. Phosphofructokinase, EC 2.7.1.11
   ATP + D-Fructose 6-phosphate → ADP + D-Fructose 1,6-bisphosphate + H+  (cytosol)
   Genes: WP_085084691.1

9. Fructose-bisphosphate aldolase, EC 4.1.2.13
   D-Fructose 1,6-bisphosphate ⇌ Dihydroxyacetone phosphate + Glyceraldehyde 3-phosphate  (cytosol)
   Genes: WP_085087981.1

10. Triose-phosphate isomerase, EC 5.3.1.1
   Dihydroxyacetone phosphate ⇌ Glyceraldehyde 3-phosphate  (cytosol)
   Genes: WP_085086960.1

11. Glyceraldehyde-3-phosphate dehydrogenase, EC 1.2.1.59
   Glyceraldehyde 3-phosphate + NAD+ + Phosphate ⇌ 3-Phospho-D-glyceroyl phosphate + H+ + NADH  (cytosol)
   Genes: WP_085086956.1

12. Phosphoglycerate kinase, EC 2.7.2.3
   3-Phospho-D-glycerate + ATP ⇌ 3-Phospho-D-glyceroyl phosphate + ADP  (cytosol)
   Genes: WP_085086958.1

13. Fructose-bisphosphatase, EC 3.1.3.11
   D-Fructose 1,6-bisphosphate + H2O → D-Fructose 6-phosphate + Phosphate  (cytosol)
   Genes: WP_083039364.1

14. Glucose-6-phosphate isomerase, EC 5.3.1.9
   D-Glucose 6-phosphate ⇌ D-Fructose 6-phosphate  (cytosol)
   Genes: WP_085082574.1

15. Glycine-cleavage complex, EC 1.8.1.4
   NAD+ + Dihydrolipolprotein → H+ + NADH + Lipoylprotein  (cytosol)
   Genes: WP_085081641.1 and WP_085087637.1

16. Hexokinase (D-glucose:ATP), EC 2.7.1.2
   ATP + D-Glucose → ADP + D-Glucose 6-phosphate + H+  (cytosol)
   Genes: WP_085084928.1

17. PEPCK re, EC 4.1.1.32
   GTP + Oxaloacetate → CO2 + GDP + Phosphoenolpyruvate  (cytosol)
   Genes: WP_085082031.1

18. Phosphoglycerate mutase, EC 5.4.2.12
   D-Glycerate 2-phosphate ⇌ 3-Phospho-D-glycerate  (cytosol)
   Genes: WP_085082758.1 or WP_085083546.1 or WP_085085416.1 or WP_085085978.1 or WP_085086175.1

19. 1,4-alpha-glucan branching enzyme (glycogen -> bglycogen), EC 2.4.1.18
   Glycogen → Branching glycogen  (cytosol)

20. Glycogen debranching enzyme (bglycogen -> glycogen), EC 2.4.1.18
   Branching glycogen → Glycogen  (cytosol)
   Genes: WP_085082196.1 or WP_085084482.1

21. Glycogen phosphorylase
   Glycogen + Phosphate → D-Glucose 1-phosphate  (cytosol)
   Genes: WP_085081530.1

22. Glucose-1-phosphate adenylyltransferase, EC 2.7.7.27
   ATP + D-Glucose 1-phosphate + H+ → ADPglucose + Diphosphate  (cytosol)
   Genes: WP_085088907.1

23. Glycogen synthase (ADPGlc), EC 2.4.1.21
   ADPglucose → ADP + Glycogen + H+  (cytosol)

Genes: WP_085086772.1, WP_085087560.1, WP_085082414.1, WP_085087981.1, WP_083039364.1, WP_085086956.1, WP_085081641.1, WP_085087637.1, WP_085081530.1, WP_085082196.1, WP_085084482.1, WP_085088907.1, WP_085084928.1, WP_085087407.1, WP_085082715.1, WP_085082772.1, WP_085088576.1, WP_085082031.1, WP_085084691.1, WP_085082574.1, WP_085086958.1, WP_085082758.1, WP_085083546.1, WP_085085416.1, WP_085085978.1, WP_085086175.1, WP_085084552.1, WP_085086960.1

Subsystem: Glycolysis / Gluconeogenesis